Organism: Arenimonas caeni. Proteins placed by automatic annotation (unreviewed entries).

Sub-pathway: CoA from (R)-pantothenate
Step 1 of 5: pantothenate kinase (EC 2.7.1.33). Genes: coaX (C6N40_04495, A0A2P6MA88)
  (R)-pantothenate + ATP = (R)-4'-phosphopantothenate + ADP + H(+) [RHEA:16373]
Step 3 of 5: phosphopantothenoylcysteine decarboxylase (EC 4.1.1.36); phosphopantothenate--cysteine ligase (CTP) (EC 6.3.2.5). Genes: coaBC (C6N40_11135, A0A2P6M6Y1)
  N-[(R)-4-phosphopantothenoyl]-L-cysteine + H(+) = (R)-4'-phosphopantetheine + CO2 [RHEA:16793]
  (R)-4'-phosphopantothenate + L-cysteine + CTP = N-[(R)-4-phosphopantothenoyl]-L-cysteine + CMP + diphosphate + H(+) [RHEA:19397]
Step 4 of 5: pantetheine-phosphate adenylyltransferase (EC 2.7.7.3). Genes: coaD (C6N40_11940, A0A2P6M6A3)
  (R)-4'-phosphopantetheine + ATP + H(+) = 3'-dephospho-CoA + diphosphate [RHEA:19801]
Step 5 of 5: dephospho-CoA kinase (EC 2.7.1.24). Genes: coaE (C6N40_02305, A0A2P6MBX4)
  3'-dephospho-CoA + ATP = ADP + CoA + H(+) [RHEA:18245]

Pathway: coenzyme A biosynthesis (cofactor biosynthesis) in Arenimonas caeni.
